L-rhamnose degradation in Salipaludibacillus neizhouensis

Class: Carbohydrate degradation. Proteins placed by automatic annotation (unreviewed entries).

Sub-pathway: glycerone phosphate from L-rhamnose
Step 1 of 3: L-rhamnose isomerase (EC 5.3.1.14). Genes: rhaA (CR203_13615, A0A3A9KBB6)
  L-rhamnopyranose = L-rhamnulose [RHEA:23160]
Step 2 of 3: rhamnulokinase (EC 2.7.1.5). Genes: rhaB (CR203_13620, A0A3A9K186)
  L-rhamnulose + ATP = L-rhamnulose 1-phosphate + ADP + H(+) [RHEA:20117]
Step 3 of 3: rhamnulose-1-phosphate aldolase (EC 4.1.2.19). Genes: rhaD (CR203_04905, A0A3A9KAS3)
  L-rhamnulose 1-phosphate = (S)-lactaldehyde + dihydroxyacetone phosphate [RHEA:19689]
